L-valine biosynthesis in Pseudomonas corrugata

Class: Amino-acid biosynthesis. Proteins placed by automatic annotation (unreviewed entries).

Sub-pathway: L-valine from pyruvate
Step 1 of 4: acetolactate synthase (EC 2.2.1.6). Genes: ALQ77_04170 (A0A3M3EW67), ALQ77_04171 (A0A3M3EXY1)
  2 pyruvate + H(+) = (2S)-2-acetolactate + CO2 [RHEA:25249]
Step 2 of 4: ketol-acid reductoisomerase (NADP(+)) (EC 1.1.1.86); ketol-acid reductoisomerase [NAD(P)(+)] (EC 1.1.1.383). Genes: ilvC (ALQ77_04169, A0A3M3EW73)
  (2R)-2,3-dihydroxy-3-methylbutanoate + NADP(+) = (2S)-2-acetolactate + NADPH + H(+) [RHEA:22068]
  (2R,3R)-2,3-dihydroxy-3-methylpentanoate + NADP(+) = (S)-2-ethyl-2-hydroxy-3-oxobutanoate + NADPH + H(+) [RHEA:13493]
Step 4 of 4: branched-chain-amino-acid transaminase (EC 2.6.1.42). Genes: ALQ77_100001 (A0A3M3ECH8)
  L-isoleucine + 2-oxoglutarate = (S)-3-methyl-2-oxopentanoate + L-glutamate [RHEA:24801]
  L-valine + 2-oxoglutarate = 3-methyl-2-oxobutanoate + L-glutamate [RHEA:24813]
  L-leucine + 2-oxoglutarate = 4-methyl-2-oxopentanoate + L-glutamate [RHEA:18321]
